# INTELLECTUAL DEVELOPMENTAL DISORDER WITH OR WITHOUT PERIPHERAL NEUROPATHY

Organism: Mus musculus
Source: Rat Genome Database disease ontology annotations
Evidence codes: ISO sequence orthology

This disease is an autosomal recessive neurologic disorder characterized by global developmental delay with mildly impaired intellectual development apparent from infancy or early childhood. Affected individuals have hypotonia and delayed walking with an unsteady gait and frequent falls.

Genes annotated directly (1):
- Nudt2 (nudix hydrolase 2): ISO from OMIM; ISO from ClinVar PMID:25741868

Identifier: DOID:9000579
Synonyms: IDDPN
Parent terms: is a intellectual disability; is a peripheral nervous system disease
